Organism: Actibacterium mucosum KCTC 23349. Proteins placed by automatic annotation (unreviewed entries).

Sub-pathway: L-leucine from 3-methyl-2-oxobutanoate
Step 1 of 4: 2-isopropylmalate synthase (EC 2.3.3.13). Genes: leuA (ACMU_05400, A0A037ZNH5)
  3-methyl-2-oxobutanoate + acetyl-CoA + H2O = (2S)-2-isopropylmalate + CoA + H(+) [RHEA:21524]
Step 2 of 4: 3-isopropylmalate dehydratase (EC 4.2.1.33). Genes: leuC (ACMU_02695, A0A037ZP62), leuD (ACMU_02705, A0A037ZRH4)
  (2R,3S)-3-isopropylmalate = (2S)-2-isopropylmalate [RHEA:32287]
Step 3 of 4: 3-isopropylmalate dehydrogenase (EC 1.1.1.85). Genes: leuB (ACMU_02730, A0A037ZRH7)
  (2R,3S)-3-isopropylmalate + NAD(+) = 4-methyl-2-oxopentanoate + CO2 + NADH [RHEA:32271]
Step 4 of 4: branched-chain-amino-acid transaminase (EC 2.6.1.42). Genes: ilvE (ACMU_01225, A0A037ZNM0)
  L-leucine + 2-oxoglutarate = 4-methyl-2-oxopentanoate + L-glutamate [RHEA:18321]
  L-isoleucine + 2-oxoglutarate = (S)-3-methyl-2-oxopentanoate + L-glutamate [RHEA:24801]
  L-valine + 2-oxoglutarate = 3-methyl-2-oxobutanoate + L-glutamate [RHEA:24813]

Pathway: L-leucine biosynthesis (amino-acid biosynthesis) in Actibacterium mucosum KCTC 23349.
